Histidine biosynthesis in Saccharothrix espanaensis DSM 44229

Genome GCF_000328705.1 (Actinomycetota); 11 of 11 orthologous groups present.

- PrsA, Phosphoribosylpyrophosphate synthetase (COG0462; EC 2.7.6.1): BN6_RS03525 (WP_015098156.1, 323 aa)
  D-ribose 5-phosphate + ATP = 5-phospho-alpha-D-ribose 1-diphosphate + AMP + H(+)
- HisG, ATP phosphoribosyltransferase (COG0040; EC 2.4.2.17): BN6_RS16455 (WP_015100809.1, 287 aa)
  1-(5-phospho-beta-D-ribosyl)-ATP + diphosphate = 5-phospho-alpha-D-ribose 1-diphosphate + ATP
- HisI2, Phosphoribosyl-ATP pyrophosphohydrolase (COG0140; EC 3.6.1.31): BN6_RS15380 (WP_041312859.1, 87 aa)
  1-(5-phospho-beta-D-ribosyl)-ATP + H2O = 1-(5-phospho-beta-D-ribosyl)-5'-AMP + diphosphate + H(+)
- HisI1, Phosphoribosyl-AMP cyclohydrolase (COG0139; EC 3.5.4.19): BN6_RS33020 (WP_041314930.1, 117 aa)
  1-(5-phospho-beta-D-ribosyl)-5'-AMP + H2O = 1-(5-phospho-beta-D-ribosyl)-5-[(5-phospho-beta-D-ribosylamino)methylideneamino]imidazole-4-carboxamide
- HisA, Phosphoribosylformimino-5-aminoimidazole carboxamide ribonucleotide (ProFAR) isomerase (COG0106; EC 5.3.1.16): BN6_RS33050 (WP_015104201.1, 243 aa)
  1-(5-phospho-beta-D-ribosyl)-5-[(5-phospho-beta-D-ribosylamino)methylideneamino]imidazole-4-carboxamide = 5-[(5-phospho-1-deoxy-D-ribulos-1-ylimino)methylamino]-1-(5-phospho-beta-D-ribosyl)imidazole-4-carboxamide
- HisF, Imidazole glycerol-phosphate, synthase subunit (COG0107; EC 4.3.2.10): BN6_RS25770 (WP_015102709.1, 257 aa), BN6_RS33030 (WP_041314933.1, 257 aa)
  5-[(5-phospho-1-deoxy-D-ribulos-1-ylimino)methylamino]-1-(5-phospho-beta-D-ribosyl)imidazole-4-carboxamide + L-glutamine = D-erythro-1-(imidazol-4-yl)glycerol 3-phosphate + 5-amino-1-(5-phospho-beta-D-ribosyl)imidazole-4-carboxamide + L-glutamate + H(+)
- HisH, Imidazole glycerol-phosphate synthase, glutamine amidotransferase subunit (COG0118; EC 4.3.2.10): BN6_RS33055 (WP_015104202.1, 212 aa)
  5-[(5-phospho-1-deoxy-D-ribulos-1-ylimino)methylamino]-1-(5-phospho-beta-D-ribosyl)imidazole-4-carboxamide + L-glutamine = D-erythro-1-(imidazol-4-yl)glycerol 3-phosphate + 5-amino-1-(5-phospho-beta-D-ribosyl)imidazole-4-carboxamide + L-glutamate + H(+)
- HisB2, Imidazole glycerol-phosphate dehydratase (COG0131; EC 4.2.1.19): BN6_RS33085 (WP_015104208.1, 199 aa)
  D-erythro-1-(imidazol-4-yl)glycerol 3-phosphate = 3-(imidazol-4-yl)-2-oxopropyl phosphate + H2O
- HisB1/GmhB, Histidinol phosphatase, HAD superfamily (COG0241; EC 3.1.3.15): BN6_RS24475 (WP_015102439.1, 180 aa)
  L-histidinol phosphate + H2O = L-histidinol + phosphate
- HIS2, Histidinol phosphatase, PHP family (COG1387; EC 3.1.3.15): BN6_RS28780 (WP_015103348.1, 569 aa), BN6_RS31335 (WP_015103857.1, 329 aa)
  L-histidinol phosphate + H2O = L-histidinol + phosphate
- HisD, Histidinol dehydrogenase (COG0141; EC 1.1.1.23): BN6_RS33095 (WP_041314946.1, 441 aa)
  L-histidinol + 2 NAD(+) + H2O = L-histidine + 2 NADH + 3 H(+)
